Pathway: Lysosome - Temnothorax nylanderi
KEGG pathway tny04142
Organism: Temnothorax nylanderi (Eukaryotes > Animals > Insects > Hymenoptera)
Genes are placed on KEGG's reference pathway by orthology. The organism may not use every step.
Only part of this genome's gene assignments is listed here.
Class: Cellular Processes > Transport and catabolism

Lysosomes are membrane-delimited organelles in animal cells serving as the cell's main digestive compartment to which all sorts of macromolecules are delivered for degradation. They contain more than 40 hydrolases in an acidic environment (pH of about 5). After synthesis in the ER, lysosomal enzymes are decorated with mannose-6-phosphate residues, which are recognized by mannose-6-phosphate receptors in the trans-Golgi network. They are packaged into clathrin-coated vesicles and are transported to late endosomes. Substances for digestion are acquired by the lysosomes via a series of processes including endocytosis, phagocytosis, and autophagy.

Genes:
  Ppt1 (139780550): palmitoyl-protein thioesterase [K01074; EC 3.1.2.22]
  Ppt2 (139781133): palmitoyl-protein thioesterase [K01074; EC 3.1.2.22]
  Dnaseii (139776368): deoxyribonuclease II [K01158; EC 3.1.22.1]
  Ctsl1 (139777605): cathepsin L [K01365; EC 3.4.22.15]
  Vhasfd (139773741): V-type H+-transporting ATPase subunit H [K02144]
  Vhaac39-1 (139779975): V-type H+-transporting ATPase subunit d [K02146]
  Vha55 (139775666): V-type H+-transporting ATPase subunit B [K02147]
  Vha44 (139784707): V-type H+-transporting ATPase subunit C [K02148]
  Vha36-1 (139776264): V-type H+-transporting ATPase subunit D [K02149]
  Vha26 (139784071): V-type H+-transporting ATPase subunit E [K02150]
  Vha14-1 (139776524): V-type H+-transporting ATPase subunit F [K02151]
  Vha13 (139774070): V-type H+-transporting ATPase subunit G [K02152]
  139770661: V-type H+-transporting ATPase subunit e [K02153]
  Vha100-1 (139773923): V-type H+-transporting ATPase subunit a [K02154]
  Vha100-2 (139782876): V-type H+-transporting ATPase subunit a [K02154]
  139772161: V-type H+-transporting ATPase 21kDa proteolipid subunit [K03661]
  Lamtor3 (139769822): ragulator complex protein LAMTOR3 [K04370]
  Chc (139768435): clathrin heavy chain [K04646]
  Clc-b (139784335): chloride channel 7 [K05016]
  139780324: lysophospholipase III [K06129; EC 3.1.1.5]
  Lamp1 (139771815): lysosomal-associated membrane protein 1/2 [K06528]
  Tor (139773082): serine/threonine-protein kinase mTOR [K07203; EC 2.7.11.1]
  Rab7 (139785923): Ras-related protein Rab-7A [K07897; EC 3.6.5.2]
  Arl8 (139779504): ADP-ribosylation factor-like protein 8 [K07955]
  Gnptab (139787455): UDP-N-acetylglucosamine-lysosomal-enzyme [K08239; EC 2.7.8.17]
  Lst8 (139780753): target of rapamycin complex subunit LST8 [K08266]
  Syx17 (139771757): syntaxin 17 [K08491]
  139773367: vesicle-associated membrane protein 7 [K08515]
  Mitf (139770522): microphthalmia-associated transcription factor [K09455]
  Ap-2alpha (139770585): AP-2 complex subunit alpha [K11824]
  Ap-2mu (139768834): AP-2 complex subunit mu-1 [K11826]
  Ap-2sigma (139770463): AP-2 complex subunit sigma-1 [K11827]
  Mfs10 (139773634): MFS transporter, ACS family, solute carrier family 17 (sodium-dependent inorganic phosphate cotransporter), member 5 [K12301]
  Picot (139775280): MFS transporter, ACS family, solute carrier family 17 (sodium-dependent inorganic phosphate cotransporter), member 5 [K12301]
  139776179: lysosomal alpha-mannosidase [K12311; EC 3.2.1.24]
  Lmanii (139776181): lysosomal alpha-mannosidase [K12311; EC 3.2.1.24]
  139768822: sphingomyelin phosphodiesterase [K12350; EC 3.1.4.12]
  139786170: cystinosin [K12386]
  Ctns (139786181): cystinosin [K12386]
  Ap-1gamma (139771811): AP-1 complex subunit gamma-1 [K12391]
  Ap-1-2beta (139768302): AP-1 complex subunit beta-1 [K12392]
  Ap-1sigma (139771538): AP-1 complex subunit sigma 1/2 [K12394]
  Garnet (139770263): AP-3 complex subunit delta [K12396]
  Or (139769781): AP-3 complex subunit sigma [K12399]
  Raga-b (139770664): Ras-related GTP-binding protein A/B [K16185]
  Ragc-d (139775353): Ras-related GTP-binding protein C/D [K16186]
  Blos2 (139772903): biogenesis of lysosome-related organelles complex 1 subunit 2 [K16750]
  Tpcn1 (139773297): two pore calcium channel protein 1 [K16896]
  Vps26 (139785512): vacuolar protein sorting-associated protein 26A/B [K18466]
  Vps29 (139773353): vacuolar protein sorting-associated protein 29 [K18467]
  139775109: vacuolar protein sorting-associated protein 35 [K18468]
  Sptz (139772443): zinc finger FYVE domain-containing protein 26 [K19027]
  139776498: oxysterol-binding protein-related protein 1/2 [K20174]
  Vps11 (139772564): vacuolar protein sorting-associated protein 11 [K20179]
  Vps16a (139782367): vacuolar protein sorting-associated protein 16 [K20180]
  Dor (139777702): vacuolar protein sorting-associated protein 18 [K20181]
  Car (139773535): vacuolar protein sorting-associated protein 33A [K20182]
  Vps39 (139768948): Vam6/Vps39-like protein vacuolar protein sorting-associated protein 39 [K20183]
  Lt (139781686): vacuolar protein sorting-associated protein 41 [K20184]
  Blos1 (139768783): biogenesis of lysosome-related organelles complex 1 subunit 1 [K20185]
  Dysb (139772160): dysbindin [K20189]
  Lamtor1 (139779988): ragulator complex protein LAMTOR1 [K20397]
  Lamtor2 (139785000): ragulator complex protein LAMTOR2 [K20398]
  139776635: KxDL motif-containing protein 1 [K20818]
  Borcs6 (139771797): BLOC-1 related complex subunit 6 [K20820]
  Borcs7 (139770268): BLOC-1 related complex subunit 7 [K20821]
  Fig4 (139772933): phosphatidylinositol 3,5-bisphosphate 5-phosphatase [K22913; EC 3.1.3.-]
  139771920: dmX-like protein 2 isoform X1 [K24155]
  Rogdi (139772362): protein rogdi [K24628]
  Rbcn-3b (139780464): rabconnectin-3b [K24738]
  Anchor (139782783): lysosomal cholesterol signaling protein [K28455]
